A KEGG organism pathway
Organism: Thermodesulfobium acidiphilum (Prokaryotes > Bacteria > Thermodesulfobiota > Thermodesulfobium)
Genes are placed on KEGG's reference pathway by orthology. The organism may not use every step.
Only part of this genome's gene assignments is listed here.

## Reaction sequence 1 (genes listed for only part of it)
1. GTP => 2,5-Diamino-6-(5-phospho-D-ribosylamino)pyrimidin-4(3H)-one. GTP + 4 H2O <=> Formate + 2,5-Diamino-6-(5-phospho-D-ribosylamino)pyrimidin-4(3H)-one + 2 Orthophosphate (R00425, EC 3.5.4.25). Catalysed by 3,4-dihydroxy 2-butanone 4-phosphate synthase / GTP cyclohydrolase II: TDSAC_1509.
2. 2,5-Diamino-6-(5-phospho-D-ribosylamino)pyrimidin-4(3H)-one => 5-Amino-6-(5'-phosphoribosylamino)uracil. 2,5-Diamino-6-(5-phospho-D-ribosylamino)pyrimidin-4(3H)-one + H2O <=> 5-Amino-6-(5'-phosphoribosylamino)uracil + Ammonia (R03459, EC 3.5.4.26). Catalysed by diaminohydroxyphosphoribosylaminopyrimidine deaminase / 5-amino-6-(5-phosphoribosylamino)uracil reductase: TDSAC_0853.
3. 5-Amino-6-(5'-phosphoribosylamino)uracil => 5-Amino-6-(5'-phospho-D-ribitylamino)uracil. 5-Amino-6-(5'-phospho-D-ribitylamino)uracil + NADP+ <=> 5-Amino-6-(5'-phosphoribosylamino)uracil + NADPH + H+ (R03458, EC 1.1.1.193). Catalysed by diaminohydroxyphosphoribosylaminopyrimidine deaminase / 5-amino-6-(5-phosphoribosylamino)uracil reductase: TDSAC_0853.
4. 5-Amino-6-(5'-phospho-D-ribitylamino)uracil => 5-Amino-6-(1-D-ribitylamino)uracil. Reaction R07280.
5. New starting compound: D-Ribulose 5-phosphate => L-3,4-Dihydroxybutan-2-one 4-phosphate. D-Ribulose 5-phosphate <=> L-3,4-Dihydroxybutan-2-one 4-phosphate + Formate (R07281, EC 4.1.99.12). Catalysed by 3,4-dihydroxy 2-butanone 4-phosphate synthase / GTP cyclohydrolase II: TDSAC_1509.
6. 5-Amino-6-(1-D-ribitylamino)uracil + L-3,4-Dihydroxybutan-2-one 4-phosphate => 6,7-Dimethyl-8-(D-ribityl)lumazine. 5-Amino-6-(1-D-ribitylamino)uracil + L-3,4-Dihydroxybutan-2-one 4-phosphate <=> 6,7-Dimethyl-8-(D-ribityl)lumazine + 2 H2O + Orthophosphate (R04457, EC 2.5.1.78). Catalysed by 6,7-dimethyl-8-ribityllumazine synthase: TDSAC_1510.
7. 6,7-Dimethyl-8-(D-ribityl)lumazine => Riboflavin. 2 6,7-Dimethyl-8-(D-ribityl)lumazine <=> Riboflavin + 5-Amino-6-(1-D-ribitylamino)uracil (R00066, EC 2.5.1.9). Catalysed by riboflavin synthase: TDSAC_1737.
8. Riboflavin => FMN. ATP + Riboflavin <=> ADP + FMN (R00549, EC 2.7.1.26). Catalysed by riboflavin kinase / FMN adenylyltransferase: TDSAC_0580.
9. FMN => FAD. ATP + FMN <=> Diphosphate + FAD (R00161, EC 2.7.7.2). Catalysed by riboflavin kinase / FMN adenylyltransferase: TDSAC_0580.

## Further reactions
Dimethylallyl phosphate + Reduced FMN => Prenylated FMNH2. Dimethylallyl phosphate + Reduced FMN <=> Prenylated FMNH2 + Orthophosphate (R11225, EC 2.5.1.129). Catalysed by flavin prenyltransferase: TDSAC_1456.
Dimethylallyl diphosphate => Dimethylallyl phosphate. Dimethylallyl diphosphate + H2O <=> Dimethylallyl phosphate + Orthophosphate (R12896, EC 3.6.1.-). Catalysed by ADP-ribose diphosphatase: TDSAC_0668.
Prenol => Dimethylallyl phosphate. Prenol + ATP <=> Dimethylallyl phosphate + ADP (R12897, EC 2.7.1.-). Catalysed by hydroxyethylthiazole kinase: TDSAC_1761.

This pathway is Riboflavin metabolism - Thermodesulfobium acidiphilum.
KEGG pathway taci00740
Class: Metabolism > Metabolism of cofactors and vitamins
